Regulon: 29737.t000003 targets
Species: Ricinus communis
Database: PlantRegMap
Method: promoter scan with the factor's binding motif, no further support

Genes with the motif in their promoter (304):
31587.t000001, 29620.t000018, 30068.t000009, 31618.t000003, 33521.t000001, 34387.t000003, 30131.t000186, 58363.t000001, 29660.t000031, 30073.t000005, 29851.t000036, 35081.t000001, 29475.t000003, 29799.t000001, 45925.t000002, 47825.t000001, 28382.t000003, 28532.t000002, 46946.t000001, 30032.t000002, 27426.t000004, 30072.t000033, 29908.t000268, 34387.t000001, 30174.t000334,
29762.t000024, 29908.t000176, 35203.t000001, 29681.t000009, 34920.t000002, 37640.t000002, 52054.t000001, 27613.t000035, 60473.t000001, 29841.t000147, 29404.t000001, 30169.t000196, 29799.t000025, 29807.t000005, 30152.t000010, 30018.t000012, 30156.t000050, 29676.t000085, 36209.t000001, 33259.t000001, 29624.t000001, 29900.t000042, 30146.t000150, 29340.t000001, 56791.t000002,
30075.t000036, 30147.t000790, 30136.t000048, 30131.t000188, 27985.t000044, 34882.t000002, 47514.t000001, 34920.t000003, 58886.t000001, 29912.t000062, 30138.t000216, 28460.t000003, 29629.t000094, 45878.t000001, 29630.t000039, 30374.t000001, 29765.t000035, 32769.t000001, 30041.t000003, 29908.t000055, 29901.t000013, 58363.t000002, 28752.t000008, 29933.t000048, 27428.t000004,
31083.t000002, 35819.t000003, 29619.t000004, 33674.t000001, 29126.t000002, 52703.t000001, 30074.t000014, 33651.t000001, 30169.t000230, 29686.t000014, 32616.t000001, 29889.t000113, 29739.t000160, 59362.t000001, 29315.t000003, 45299.t000002, 44714.t000001, 31192.t000001, 45434.t000002, 30564.t000001, 31374.t000001, 31136.t000003, 29933.t000008, 29908.t000319, 29841.t000151,
29736.t000094, 28791.t000001, 29836.t000001, 29770.t000002, 30115.t000009, 31358.t000001, 28670.t000002, 33987.t000001, 29827.t000081, 30174.t000191, 29687.t000006, 29827.t000001, 29737.t000043, 32463.t000003, 30054.t000031, 30147.t000799, 29727.t000016, 27530.t000005, 28076.t000012, 32463.t000001, 29791.t000004, 29788.t000001, 29709.t000061, 30138.t000093, 31773.t000002,
29889.t000094, 30374.t000002, 33005.t000003, 34153.t000002, 30076.t000188, 29612.t000013, 30076.t000248, 29728.t000002, 30190.t000448, 30174.t000458, 29884.t000008, 29641.t000018, 29638.t000020, 45925.t000001, 31587.t000002, 28629.t000028, 29986.t000048, 27509.t000002, 30170.t000667, 30155.t000049, 29640.t000016, 30957.t000001, 42091.t000002, 30205.t000020, 29955.t000010,
30190.t000065, 29044.t000002, 27990.t000001, 30146.t000184, 27471.t000012, 34985.t000002, 47882.t000002, 31561.t000002, 31135.t000001, 30147.t000789, 30174.t000110, 29794.t000019, 30138.t000171, 30129.t000014, 29904.t000058, 29689.t000004, 27777.t000001, 28193.t000012, 58219.t000001, 27497.t000002, 27839.t000004, 29844.t000059, 29904.t000116, 30190.t000082, 29703.t000052,
30055.t000050, 30101.t000012, 29908.t000205, 30004.t000015, 58219.t000002, 27380.t000003, 30853.t000001, 58886.t000003, 51811.t000001, 30138.t000160, 28858.t000002, 31867.t000001, 33080.t000002, 34714.t000003, 29060.t000002, 30170.t000575, 30190.t000388, 29794.t000081, 28202.t000006, 35692.t000001, 29404.t000002, 55625.t000001, 56075.t000001, 30174.t000350, 29596.t000034,
31461.t000001, 31409.t000003, 30138.t000215, 32846.t000001, 30147.t000768, 52783.t000002, 29773.t000008, 30174.t000418, 29404.t000003, 29641.t000017, 29681.t000004, 35849.t000001, 30712.t000002, 27652.t000002, 28580.t000003, 50975.t000001, 30174.t000384, 29815.t000016, 28791.t000002, 29129.t000002, 31136.t000002, 30169.t000079, 30190.t000484, 30138.t000166, 46351.t000001,
30076.t000270, 40724.t000001, 28885.t000008, 30169.t000080, 55994.t000002, 29848.t000119, 29851.t000074, 36427.t000001, 27719.t000003, 59466.t000002, 29804.t000020, 48267.t000001, 29851.t000078, 30041.t000002, 29841.t000102, 29780.t000084, 30128.t000447, 53986.t000001, 30170.t000558, 34735.t000002, 30140.t000007, 34522.t000003, 28226.t000012, 30190.t000156, 30106.t000025,
29884.t000006, 55994.t000001, 28281.t000009, 31334.t000002, 30607.t000001, 32081.t000001, 30138.t000170, 29863.t000064, 40709.t000002, 46450.t000002, 30174.t000057, 27461.t000004, 30324.t000002, 31644.t000001, 29736.t000049, 29693.t000110, 30712.t000001, 30190.t000518, 29942.t000030, 30147.t000506, 29264.t000001, 30098.t000039, 28657.t000021, 30147.t000361, 42929.t000001,
30114.t000018, 29648.t000044, 29883.t000070, 50802.t000001, 29656.t000015, 29724.t000045, 30170.t000602, 28470.t000014, 30059.t000012, 29851.t000075, 35149.t000001, 29908.t000206, 29932.t000010, 31127.t000002, 30616.t000001, 50823.t000001, 29804.t000043, 27859.t000004, 45299.t000001, 30146.t000072, 44918.t000001, 29929.t000065, 59297.t000001, 29822.t000084, 54757.t000002,
30147.t000432, 30147.t000721, 30170.t000712, 30226.t000045
